Organism: Helianthus annuus
Source: MapMan bin assignment (PLAZA 5.0)

Precursor Z (2):
HanXRQChr06g0170731, HanXRQChr16g0520351

Molybdopterin (3):
HanXRQChr01g0026311, HanXRQChr10g0307811, HanXRQChr05g0159781

Ion insertion (1):
HanXRQChr06g0180651

Modification (1):
HanXRQChr11g0335011

MapMan bin: Coenzyme metabolism > molybdenum cofactor biosynthesis
Identifier: 7.1
Parent bin: Coenzyme metabolism
Child terms with annotated genes: Coenzyme metabolism > molybdenum cofactor biosynthesis > precursor Z biosynthesis (2); Coenzyme metabolism > molybdenum cofactor biosynthesis > molybdopterin biosynthesis (3); Coenzyme metabolism > molybdenum cofactor biosynthesis > molybdenum ion insertion (1); Coenzyme metabolism > molybdenum cofactor biosynthesis > modification (1)
